Gut microbiome atlas model msp_0778: D-Alanine metabolism
Organism: unclassified Faecalibacterium (metagenomic species pangenome msp_0778)
3 reactions.
The model file names no subsystems; reactions are grouped by the subsystem or pathway that their identifiers have in BiGG, VMH, KEGG or MetaCyc, so a group may be only a fragment of its pathway.

reaction | equation | compartment | EC | gene rule | PMID
rxn00283: L-Alanine racemase | L-Alanine <-> D-Alanine | cytosol | 5.1.1.1 | - | -
rxn00849: D-Alanine:2-oxoglutarate aminotransferase | 2-Oxoglutarate + D-Alanine <-> Pyruvate + D-Glutamate | cytosol | 2.6.1.21 | - | -
rxn00851: D-AlanineD-Alanine ligase (ADP-forming) | ATP + 2 D-Alanine -> ADP + Phosphate + H+ + Ala-Ala | cytosol | 6.3.2.4 | - | -